Organism: Propioniferax innocua. Proteins placed by automatic annotation (unreviewed entries).

Member: glutathione gamma-glutamate hydrolase (EC 3.4.19.13); gamma-glutamyltransferase (EC 2.3.2.2). Genes: FB460_1245 (A0A542ZSV2)
  an S-substituted glutathione + H2O = an S-substituted L-cysteinylglycine + L-glutamate [RHEA:59468]
  glutathione + H2O = L-cysteinylglycine + L-glutamate [RHEA:28807]
  an N-terminal (5-L-glutamyl)-[peptide] + an alpha-amino acid = 5-L-glutamyl amino acid + an N-terminal L-alpha-aminoacyl-[peptide] [RHEA:23904]

Pathway: glutathione metabolism (sulfur metabolism) in Propioniferax innocua.
